Citric Acid Cycle in Actinoplanes derwentensis DSM 43941
Subsystem of EMBL GEMs Actinoplanes derwentensis DSM 43941, a genome-scale metabolic model of Actinoplanes derwentensis DSM 43941. It holds 9 reactions and 14 genes.
The model file names no subsystems; reactions are grouped by the subsystem or pathway that their identifiers have in BiGG, VMH, KEGG or MetaCyc, so a group may be only a fragment of its pathway.

1. Oxoglutarate dehydrogenase (dihydrolipoamide S-succinyltransferase), EC 2.3.1.61
   Coenzyme A + S Succinyldihydrolipoamide → Succinyl-CoA + Dihydrolipoamide  (cytosol)
   Genes: WP_092547002.1

2. Succinyl-CoA synthetase (ADP-forming), EC 6.2.1.5
   ATP + Coenzyme A + Succinate ⇌ ADP + Phosphate + Succinyl-CoA  (cytosol)
   Genes: WP_092548543.1 and WP_092548546.1

3. Fumarate reductase, EC 1.3.99.1
   2-Demethylmenaquinol 8 + Fumarate → 2-Demethylmenaquinone 8 + Succinate  (cytosol)

4. Fumarase, EC 4.2.1.2
   Fumarate + H2O ⇌ L-Malate  (cytosol)
   Genes: WP_092551769.1 or WP_092558133.1

5. Malate dehydrogenase, EC 1.1.1.37
   L-Malate + Nicotinamide adenine dinucleotide ⇌ H+ + Nicotinamide adenine dinucleotide - reduced + Oxaloacetate  (cytosol)
   Genes: WP_092547191.1 or WP_092548529.1

6. Citrate synthase, EC 2.3.3.3
   Acetyl-CoA + H2O + Oxaloacetate → Citrate + Coenzyme A + H+  (cytosol)
   Genes: WP_092540658.1 or WP_092545764.1 or WP_092547130.1 or WP_092549323.1

7. Aconitase, EC 4.2.1.3
   Citrate ⇌ Isocitrate  (cytosol)
   Genes: WP_092557568.1

8. Isocitrate dehydrogenase (NADP), EC 1.1.1.42
   Isocitrate + Nicotinamide adenine dinucleotide phosphate ⇌ 2-Oxoglutarate + CO2 + Nicotinamide adenine dinucleotide phosphate - reduced  (cytosol)
   Genes: WP_092548523.1

9. 2 oxoglutarate decarboxylase, EC 4.1.1.71
   2-Oxoglutarate + H+ → CO2 + Succinic semialdehyde  (cytosol)
   Genes: WP_092552913.1

Genes: WP_092557568.1, WP_092547002.1, WP_092540658.1, WP_092545764.1, WP_092547130.1, WP_092549323.1, WP_092551769.1, WP_092558133.1, WP_092548523.1, WP_092547191.1, WP_092548529.1, WP_092552913.1, WP_092548543.1, WP_092548546.1